Organism: Agrococcus sediminis. Proteins placed by automatic annotation (unreviewed entries).

Sub-pathway: isopentenyl diphosphate from 1-deoxy-D-xylulose 5-phosphate
Step 1 of 6: 1-deoxy-D-xylulose-5-phosphate reductoisomerase (EC 1.1.1.267). Genes: dxr (FQ330_10345, A0A5M8Q879)
  2-C-methyl-D-erythritol 4-phosphate + NADP(+) = 1-deoxy-D-xylulose 5-phosphate + NADPH + H(+) [RHEA:13717]
Step 3 of 6: 4-(cytidine 5'-diphospho)-2-C-methyl-D-erythritol kinase (EC 2.7.1.148). Genes: ispE (FQ330_09520, A0A5M8Q7X9)
  4-CDP-2-C-methyl-D-erythritol + ATP = 4-CDP-2-C-methyl-D-erythritol 2-phosphate + ADP + H(+) [RHEA:18437]
Step 4 of 6: 2-C-methyl-D-erythritol 2,4-cyclodiphosphate synthase (EC 4.6.1.12); 2-C-methyl-D-erythritol 4-phosphate cytidylyltransferase (EC 2.7.7.60). Genes: ispDF (FQ330_04030, A0A5M8QKZ4)
  4-CDP-2-C-methyl-D-erythritol 2-phosphate = 2-C-methyl-D-erythritol 2,4-cyclic diphosphate + CMP [RHEA:23864]
  2-C-methyl-D-erythritol 4-phosphate + CTP + H(+) = 4-CDP-2-C-methyl-D-erythritol + diphosphate [RHEA:13429]
Step 5 of 6: (E)-4-hydroxy-3-methylbut-2-enyl-diphosphate synthase (flavodoxin) (EC 1.17.7.3). Genes: ispG (FQ330_10370, A0A5M8QBC2)
  (2E)-4-hydroxy-3-methylbut-2-enyl diphosphate + oxidized [flavodoxin] + H2O + 2 H(+) = 2-C-methyl-D-erythritol 2,4-cyclic diphosphate + reduced [flavodoxin] [RHEA:43604]
Step 6 of 6: 4-hydroxy-3-methylbut-2-enyl diphosphate reductase (EC 1.17.7.4). Genes: ispH (FQ330_09670, A0A5M8Q8M4)
  isopentenyl diphosphate + 2 oxidized [2Fe-2S]-[ferredoxin] + H2O = (2E)-4-hydroxy-3-methylbut-2-enyl diphosphate + 2 reduced [2Fe-2S]-[ferredoxin] + 2 H(+) [RHEA:24488]
  dimethylallyl diphosphate + 2 oxidized [2Fe-2S]-[ferredoxin] + H2O = (2E)-4-hydroxy-3-methylbut-2-enyl diphosphate + 2 reduced [2Fe-2S]-[ferredoxin] + 2 H(+) [RHEA:24825]

Pathway: isopentenyl diphosphate biosynthesis via DXP pathway (isoprenoid biosynthesis) in Agrococcus sediminis.
